One subsystem of EMBL GEMs Pseudoalteromonas citrea DSM 8771 NCIMB 1889, a genome-scale metabolic model of Pseudoalteromonas citrea DSM 8771 NCIMB 1889: 4 reactions and 3 genes.
The model file names no subsystems; reactions are grouped by the subsystem or pathway that their identifiers have in BiGG, VMH, KEGG or MetaCyc, so a group may be only a fragment of its pathway.

reaction | equation | compartment | EC | gene rule | PMID
Glycolate oxidase | Glycolate + O2 => Glyoxylate + Hydrogen peroxide | cytosol | 1.1.3.15 | WP_010365334.1 | -
Glyoxylate oxidase | Glyoxylate + H2O + NAD+ => 2 H+ + NADH + Oxalate | cytosol | - | WP_010367785.1 | -
Serine-glyoxilate aminotransferase | Glyoxylate + L-Serine <=> Glycine + Hydroxypyruvate | cytosol | 2.6.1.45 | - | -
Glycine oxidase | Glycine + H2O + O2 => Glyoxylate + Hydrogen peroxide + Ammonium | cytosol | 1.4.3.19, 1.4.3.3 | WP_010362869.1 | -

Subsystem: Glyoxylate and dicarboxylate metabolism